Pathway: Tyrosine metabolism - Arthrobacter zhaoxinii
KEGG pathway azx00350
Organism: Arthrobacter zhaoxinii (Prokaryotes > Bacteria > Actinomycetota > Arthrobacter)
Derived from the reference map by orthology, which does not show that the pathway is active here.
Class: Metabolism > Amino acid metabolism

## Reactions
L-Tyrosine <=> 3-(4-Hydroxyphenyl)pyruvate. L-Tyrosine + 2-Oxoglutarate <=> 3-(4-Hydroxyphenyl)pyruvate + L-Glutamate (R00734, EC 2.6.1.1, 2.6.1.9). Catalysed by aspartate aminotransferase: N2K95_12825; histidinol-phosphate aminotransferase: N2K95_05710, N2K95_15495.
2-Hydroxy-5-carboxymethylmuconate semialdehyde <=> 5-Carboxymethyl-2-hydroxymuconate. 2-Hydroxy-5-carboxymethylmuconate semialdehyde + NAD+ + H2O <=> 5-Carboxymethyl-2-hydroxymuconate + NADH + H+ (R04418, EC 1.2.1.60). Catalysed by 5-carboxymethyl-2-hydroxymuconic-semialdehyde dehydrogenase: hpaE (N2K95_14890).
Maleylpyruvate <=> 3-Fumarylpyruvate (R03868, EC 5.2.1.4). Catalysed by maleylpyruvate isomerase: N2K95_01610.
4-Hydroxyphenylacetaldehyde => 4-Hydroxyphenylethanol. 4-Hydroxyphenylethanol + NAD+ <=> 4-Hydroxyphenylacetaldehyde + NADH + H+ (R04304, EC 1.1.1.90). Catalysed by aryl-alcohol dehydrogenase: N2K95_00930.
2-Hydroxyhepta-2,4-dienedioate => 2,4-Dihydroxyhept-2-enedioate. 2-Hydroxyhepta-2,4-dienedioate + H2O <=> 2,4-Dihydroxyhept-2-enedioate (R06897, EC 4.2.1.-). Catalysed by 2-oxo-hept-3-ene-1,7-dioate hydratase: hpaH (N2K95_14880).
2,4-Dihydroxyhept-2-enedioate => Succinate semialdehyde. Succinate semialdehyde + Pyruvate <=> 2,4-Dihydroxyhept-2-enedioate (R01647, EC 4.1.2.52). Catalysed by 4-hydroxy-2-oxoheptanedioate aldolase: N2K95_14875.
Succinate semialdehyde => Succinate. Succinate semialdehyde + NAD+ + H2O <=> Succinate + NADH + H+ (R00713, EC 1.2.1.16). Catalysed by succinate-semialdehyde dehydrogenase / glutarate-semialdehyde dehydrogenase: N2K95_04545, N2K95_14475.
Succinate semialdehyde => Succinate. Succinate semialdehyde + NADP+ + H2O <=> Succinate + NADPH + H+ (R00714, EC 1.2.1.16, 1.2.1.79). Catalysed by succinate-semialdehyde dehydrogenase / glutarate-semialdehyde dehydrogenase: N2K95_04545, N2K95_14475.
2-Oxohept-3-enedioate => 2,4-Dihydroxyhept-2-enedioate. 2-Oxohept-3-enedioate + H2O <=> 2,4-Dihydroxyhept-2-enedioate (R04132, EC 4.2.1.-). Catalysed by 2-oxo-hept-3-ene-1,7-dioate hydratase: hpaH.
3,4-Dihydroxyphenylethyleneglycol <=> 3,4-Dihydroxymandelaldehyde. 3,4-Dihydroxyphenylethyleneglycol + NAD+ <=> 3,4-Dihydroxymandelaldehyde + NADH + H+ (R04880, EC 1.1.1.1). Catalysed by alcohol dehydrogenase, propanol-preferring: N2K95_02100, N2K95_14215.
